L-tryptophan biosynthesis in Saliniradius amylolyticus

Class: Amino-acid biosynthesis. Proteins placed by automatic annotation (unreviewed entries).

Sub-pathway: L-tryptophan from chorismate
Step 1 of 5: anthranilate synthase (EC 4.1.3.27). Genes: trpE (HMF8227_01241, A0A2S2E2H1)
  chorismate + L-glutamine = anthranilate + pyruvate + L-glutamate + H(+) [RHEA:21732]
Step 2 of 5: anthranilate phosphoribosyltransferase (EC 2.4.2.18). Genes: trpD (HMF8227_01239, A0A2S2E387)
  N-(5-phospho-beta-D-ribosyl)anthranilate + diphosphate = 5-phospho-alpha-D-ribose 1-diphosphate + anthranilate [RHEA:11768]
Step 4 of 5: indole-3-glycerol-phosphate synthase (EC 4.1.1.48); phosphoribosylanthranilate isomerase (EC 5.3.1.24). Genes: trpC (HMF8227_01238, A0A2S2E297)
  1-(2-carboxyphenylamino)-1-deoxy-D-ribulose 5-phosphate + H(+) = (1S,2R)-1-C-(indol-3-yl)glycerol 3-phosphate + CO2 + H2O [RHEA:23476]
  N-(5-phospho-beta-D-ribosyl)anthranilate = 1-(2-carboxyphenylamino)-1-deoxy-D-ribulose 5-phosphate [RHEA:21540]
Step 5 of 5: tryptophan synthase (EC 4.2.1.20). Genes: trpB (HMF8227_01237, A0A2S2E252), trpA (HMF8227_01236, A0A2S2E3Y3)
  (1S,2R)-1-C-(indol-3-yl)glycerol 3-phosphate + L-serine = D-glyceraldehyde 3-phosphate + L-tryptophan + H2O [RHEA:10532]
